# Ccdc90b
Organism: Mus musculus (translated from human by orthology)
Evidence: text mining, prediction, high-throughput screens or automatic expansion of pathway diagrams; not curated as such by hand
Identifier: Q8C3X2
Protein name: Coiled-coil domain-containing protein 90B, mitochondrial

Text-mined or predicted regulation:
- Transcription factors without a cited paper, each regulates transcription of Ccdc90b: Bach2, Elf5, Zbtb11, Zfp644 [ReMap, DoRothEA confidence D]; Cebpa, Ctcf, E2f4, Egr1, Foxa1, Hnf4a, Stat1, Tfap2c [PAZAR, DoRothEA confidence D]; Ets1 [ENCODE-proximal, PAZAR, DoRothEA confidence D]; Six5 [ENCODE-proximal, ReMap, DoRothEA confidence D]; Thap11 [HOCOMOCO, ReMap, DoRothEA confidence C]; Yy1 [ENCODE-proximal]